RHO GTPase cycle

Organism: Gallus gallus
Source: Reactome R-GGA-9012999; GO: regulation of small GTPase mediated signal transduction (GO:0051056)

Inferred computationally, by protein orthology, from the curated human pathway; names of forms and residue numbers follow that pathway's proteins.

Part of: Signaling by Rho GTPases
Sub-pathways:
- RHOU GTPase cycle
- RHOBTB GTPase Cycle
- RHOB GTPase cycle
- RAC1 GTPase cycle
- RHOJ GTPase cycle
- RND2 GTPase cycle
- RND3 GTPase cycle
- RHOV GTPase cycle
- RHOA GTPase cycle
- RHOC GTPase cycle
- RAC2 GTPase cycle
- RHOQ GTPase cycle
- RHOG GTPase cycle
- RHOF GTPase cycle
- RHOH GTPase cycle
- CDC42 GTPase cycle
- RAC3 GTPase cycle

PMID: 29222186, 17035353, 24622787, 27314616, 28610953, 9308960, 18298893, 17222083, 23648569, 22260703, 31894645, 27481945, 12636908, 18311041, 26363959, 28541439, 27875099, 31113848, 22103495, 19818399, 29157138, 27628050, 26555387, 29596304, 31208035, 23732472, 29364559, 22931484, 31514269, 27556037, 23850828, 16212495, 16254241, 27301673, 26707701, 28350208, 29330095, 28029388, 25482645, 15546864, 31344837, 24071720, 16190977, 27548350, 27314390, 28664531

Members (sub-pathways included) (363): A0A8V0WZG3, A0A8V0X2W5, AAAS, ABI1, ABI2, ABL2, ABR, ACBD5, ACTG1, ACTG1L, ACTN1, ADD3, AKAP12, AKAP13, ALDH3A2, ALS2, AMIGO2, ANKLE2, ANKRD26, ANLN, ARAP2, ARAP3, ARFGAP3, ARHGAP1, ARHGAP10, ARHGAP11B, ARHGAP12, ARHGAP15, ARHGAP17, ARHGAP18, ARHGAP19, ARHGAP20, ARHGAP21, ARHGAP22, ARHGAP24, ARHGAP25, ARHGAP26, ARHGAP27, ARHGAP28, ARHGAP29, ARHGAP31, ARHGAP33, ARHGAP35, ARHGAP39, ARHGAP40, ARHGAP42, ARHGAP44, ARHGAP45, ARHGAP5, ARHGAP6, ARHGAP8, ARHGDIA, ARHGDIB, ARHGDIG, ARHGEF10, ARHGEF10L, ARHGEF11, ARHGEF12, ARHGEF16, ARHGEF26, ARHGEF28, ARHGEF3, ARHGEF39, ARHGEF4, ARHGEF5, ARHGEF6, ARHGEF7, ARHGEF9, ARL13B, ARMC10, BAIAP2, BAIAP2L1, BAIAP2L2, BASP1, BCR, C1QBP, CAV1, CCDC88A, CCP110, CCT2, CCT7, CDC37, CDC42, CDC42BPA, CDC42BPB, CDC42EP1, CDC42EP2, CDC42EP3, CDC42EP4, CEP97, CFTR, CHN1, CIT, CKAP4, CKB, CLTC, COPS2, COPS4, CPD, CPNE8, CPSF7, CSK, CUL3, CYBA, CYBB, CYFIP1, CYFIP2, DAAM1, DBT, DDRGK1, DDX4, DEF6, DEPDC1B, DIAPH2, DIAPH3, DLC1, DLG5, DNMBP, DOCK1, DOCK11, DOCK2, DOCK3, DOCK4, DOCK5, DOCK7, DOCK8, DOCK9, DSG2, DSG4, DSP, DST, ECT2, ELMO2, EMC3, ESYT1, FAF2, FAM13A, FAM13B, FAM169A, FAM83B, FAM91A1, FARP1, FARP2, FERMT2, FGD3, FGD4, FGD5, FLOT2, FMNL1, FMNL2, FNBP1, FRS2, FRS3, GARRE1, GFOD1, GIT1, GIT2, GJA1, GMIP, GNA13, GOLGA3, GOPC, GPS1, GRB2, HGS, HMOX2, HSP90AA1, HSP90AB1, HSPE1, IQGAP1, IQGAP2, IQGAP3, ITGB1, ITSN1, ITSN2, JAG1, JUP, KALRN, KIDINS220, KIF14, KTN1, LAMTOR1, LBR, LCK, LETM1, LMNB1, LOC100859737, LOC101749378, LOC107049717, LOC107050724, LOC107054133, LRRC1, MACO1, MCAM, MCF2, MCF2L, MPP7, MSI2, MTMR1, MTR, MUC13, MYO6, MYO9A, MYO9B, NCF1C, NCF2, NCF4, NCK1, NCKAP1, NCKAP1L, NDUFA5, NDUFS3, NET1, NGEF, NHS, NIPSNAP2, NISCH, NOX1, NOX3, NOXA1, NOXO1, NSFL1C, NUDC, OBSL1, OCRL, OPHN1, OSBPL11, PAK1, PAK2, PAK3, PAK4, PAK5, PAK6, PARD6A, PARD6B, PCDH7, PDE5, PEAK1, PHIP, PICALM, PIK3CA, PIK3R1, PIK3R2, PIK3R3, PKN2, PKN3, PKP4, PLD1, PLEKHG1, PLEKHG3, PLEKHG5, PLXND1, PRAG1, PREX1, PREX2, PTK2B, PTPN13, PTRF, RAB7A, RAC1, RAC2, RAC3, RACGAP1, RALBP1, RALGAPA1, RAPGEF1, RASGRF2, RBBP6, RBM23, RCJMB04_19g16, RCJMB04_1c12, RCJMB04_4j4, RHOA, RHOBTB1, RHOBTB2, RHOC, RHOF, RHOG, RHOH, RHOJ, RHOQ, RHOU, RHOV, RHPN1, RHPN2, RND2, RND3, RNF20, ROCK1, ROCK2, RTKN, SAMM50, SCFD1, SCRIB, SENP1, SH3BP1, SH3RF1, SLC4A7, SLITRK5, SLK, SNAP23, SOS1, SOS2, SPATA13, SPEN, SPTAN1, SPTBN1, SRGAP1, SRGAP2, SRGAP3, SRRM1, STAM, STAM2, STARD13, STARD8, STBD1, STEAP3, STK38, STOM, SUMF2, SWAP70, SYDE1, SYDE2, SYNGAP1, TAGAP, TAOK3, TEX2, TFRC, TIAM1, TIAM2, TJP2, TMEM59, TMEM87B, TMOD3, TNFAIP1, TOR1AIP1, TRA2B, TRIO, TWF1, TXNL1, UACA, UBXN11, UHRF1BP1L, USP9, VAMP3, VANGL1, VANGL2, VAPB, VAV2, VAV3, VCP, VIM, VRK2, WASF1, WASF2, WASF3, WASL, WDR11, WWP2, YKT6, ZAP70, ZNF512B, cRhoB